# Glycerophospholipid metabolism - Encephalitozoon romaleae
KEGG pathway ero00564
Organism: Encephalitozoon romaleae (Eukaryotes > Fungi > Fungi incertae sedis > Microsporidia)
Projected from a reference pathway through KEGG orthologs, so not all of it need apply to this organism.
Class: Metabolism > Lipid metabolism

Phosphatidylethanolamine (PE) biosynthesis, ethanolamine => PE (module M00092, complete in this genome)
1. Ethanolamine => Ethanolamine phosphate. ATP + Ethanolamine <=> ADP + Ethanolamine phosphate (R01468, EC 2.7.1.82). Catalysed by choline/ethanolamine kinase: EROM_030030.
2. Ethanolamine phosphate => CDP-ethanolamine. CTP + Ethanolamine phosphate <=> Diphosphate + CDP-ethanolamine (R02038, EC 2.7.7.14). Catalysed by ethanolamine-phosphate cytidylyltransferase: EROM_110740.
3. CDP-ethanolamine => Phosphatidylethanolamine. CDP-ethanolamine + 1,2-Diacyl-sn-glycerol <=> CMP + Phosphatidylethanolamine (R02057, EC 2.7.8.1). Catalysed by ethanolaminephosphotransferase: EROM_110480.

Further reactions
  Choline => Choline phosphate. ATP + Choline <=> ADP + Choline phosphate (R01021, EC 2.7.1.32). Catalysed by choline/ethanolamine kinase: EROM_030030.
  Phosphatidate => CDP-diacylglycerol. CTP + Phosphatidate <=> Diphosphate + CDP-diacylglycerol (R01799, EC 2.7.7.41). Catalysed by phosphatidate cytidylyltransferase: EROM_051310.
  Phosphatidylcholine => Phosphatidate. Phosphatidylcholine + H2O <=> Phosphatidate + Choline (R01310, EC 3.1.4.4). Catalysed by phospholipase D1/2: EROM_111060.
  Phosphatidate => 1,2-Diacyl-sn-glycerol. Phosphatidate + H2O <=> 1,2-Diacyl-sn-glycerol + Orthophosphate (R02239, EC 3.1.3.4). Catalysed by phosphatidate phosphatase LPIN: EROM_020110; diacylglycerol diphosphate phosphatase / phosphatidate phosphatase: EROM_101330.
  1-Acyl-sn-glycero-3-phosphocholine => sn-Glycero-3-phosphocholine. 1-Acyl-sn-glycero-3-phosphocholine + H2O <=> sn-Glycero-3-phosphocholine + Fatty acid (R02746, EC 3.1.1.5). Catalysed by lysophospholipid hydrolase: EROM_050030.
  sn-Glycero-3-phosphocholine => sn-Glycerol 3-phosphate + Choline. sn-Glycero-3-phosphocholine + H2O <=> Choline + sn-Glycerol 3-phosphate (R01030, EC 3.1.4.46). Catalysed by glycerophosphodiester phosphodiesterase: EROM_011220.
  sn-Glycerol 3-phosphate <=> Glycerone phosphate. sn-Glycerol 3-phosphate + NAD+ <=> Glycerone phosphate + NADH + H+ (R00842, EC 1.1.1.8). Catalysed by glycerol-3-phosphate dehydrogenase (NAD+): EROM_050230.
  sn-Glycerol 3-phosphate <=> Glycerone phosphate. sn-Glycerol 3-phosphate + FAD <=> Glycerone phosphate + FADH2 (R00848, EC 1.1.5.3). Catalysed by glycerol-3-phosphate dehydrogenase: EROM_100750.
  sn-Glycerol 3-phosphate => 1-Acyl-sn-glycerol 3-phosphate. sn-Glycerol 3-phosphate + Acyl-CoA <=> 1-Acyl-sn-glycerol 3-phosphate + CoA (R00851, EC 2.3.1.15). Catalysed by glycerol-3-phosphate O-acyltransferase 3/4: EROM_100190.
  2-Acyl-sn-glycero-3-phosphocholine => sn-Glycero-3-phosphocholine. 2-Acyl-sn-glycero-3-phosphocholine + H2O <=> sn-Glycero-3-phosphocholine + Fatty acid (R02747, EC 3.1.1.5). Catalysed by lysophospholipid hydrolase: EROM_050030.
  Phosphatidylethanolamine => Phosphatidate. Phosphatidylethanolamine + H2O <=> Ethanolamine + Phosphatidate (R02051, EC 3.1.4.4). Catalysed by phospholipase D1/2: EROM_111060.
  1-Acyl-sn-glycero-3-phosphoethanolamine => sn-Glycero-3-phosphoethanolamine. 1-Acyl-sn-glycero-3-phosphoethanolamine + H2O <=> Fatty acid + sn-Glycero-3-phosphoethanolamine (R03416, EC 3.1.1.5). Catalysed by lysophospholipid hydrolase: EROM_050030.
  sn-Glycero-3-phosphoethanolamine => Ethanolamine + sn-Glycerol 3-phosphate. sn-Glycero-3-phosphoethanolamine + H2O <=> Ethanolamine + sn-Glycerol 3-phosphate (R01470, EC 3.1.4.46). Catalysed by glycerophosphodiester phosphodiesterase: EROM_011220.
  2-Acyl-sn-glycero-3-phosphoethanolamine => sn-Glycero-3-phosphoethanolamine. 2-Acyl-sn-glycero-3-phosphoethanolamine + H2O <=> Fatty acid + sn-Glycero-3-phosphoethanolamine (R03417, EC 3.1.1.5). Catalysed by lysophospholipid hydrolase: EROM_050030.
  CDP-diacylglycerol => Phosphatidylglycerophosphate. CDP-diacylglycerol + sn-Glycerol 3-phosphate <=> CMP + Phosphatidylglycerophosphate (R01801, EC 2.7.8.5). Catalysed by CDP-diacylglycerol---glycerol-3-phosphate 3-phosphatidyltransferase: EROM_110720.
  CDP-diacylglycerol => 1-Phosphatidyl-D-myo-inositol. CDP-diacylglycerol + myo-Inositol <=> CMP + 1-Phosphatidyl-D-myo-inositol (R01802, EC 2.7.8.11). Catalysed by CDP-diacylglycerol--inositol 3-phosphatidyltransferase: EROM_010800.

Modules complete in this genome
  Phosphatidylethanolamine (PE) biosynthesis, ethanolamine => PE (M00092)
